One subsystem of EMBL GEMs Psychromonas ingrahamii 37, a genome-scale metabolic model of Psychromonas ingrahamii 37: 14 reactions and 14 genes.
The model file names no subsystems; reactions are grouped by the subsystem or pathway that their identifiers have in BiGG, VMH, KEGG or MetaCyc, so a group may be only a fragment of its pathway.

1. Glucose 6-phosphate dehydrogenase, EC 1.1.1.49
   D-Glucose 6-phosphate + NADP+ ⇌ 6-phospho-D-glucono-1,5-lactone + H+ + NADPH  (cytosol)
   Genes: WP_011771016.1

2. 6-phosphogluconolactonase, EC 3.1.1.31
   6-phospho-D-glucono-1,5-lactone + H2O → 6-Phospho-D-gluconate + H+  (cytosol)
   Genes: WP_011771015.1

3. 6-phosphogluconate dehydratase, EC 4.2.1.12
   6-Phospho-D-gluconate → 2-Dehydro-3-deoxy-D-gluconate 6-phosphate + H2O  (cytosol)
   Genes: WP_011771187.1

4. 2-dehydro-3-deoxy-phosphogluconate aldolase, EC 4.1.2.55
   2-Dehydro-3-deoxy-D-gluconate 6-phosphate → Glyceraldehyde 3-phosphate + Pyruvate  (cytosol)
   Genes: WP_011768559.1 or WP_011771186.1

5. Transaldolase, EC 2.2.1.2
   Glyceraldehyde 3-phosphate + Sedoheptulose 7-phosphate ⇌ D-Erythrose 4-phosphate + D-Fructose 6-phosphate  (cytosol)
   Genes: WP_011768519.1

6. Sedoheptulose 1,7-bisphosphate D-glyceraldehyde-3-phosphate-lyase, EC 4.1.2.13
   Sedoheptulose 1,7-bisphosphate ⇌ Dihydroxyacetone phosphate + D-Erythrose 4-phosphate  (cytosol)
   Genes: WP_011768792.1

7. Transketolase, EC 2.2.1.1
   D-Erythrose 4-phosphate + D-Xylulose 5-phosphate ⇌ D-Fructose 6-phosphate + Glyceraldehyde 3-phosphate  (cytosol)
   Genes: WP_011768764.1

8. Transketolase, EC 2.2.1.1
   Alpha-D-Ribose 5-phosphate + D-Xylulose 5-phosphate ⇌ Glyceraldehyde 3-phosphate + Sedoheptulose 7-phosphate  (cytosol)
   Genes: WP_011768764.1

9. Phosphofructokinase (s7p), EC 2.7.1.11
   ATP + Sedoheptulose 7-phosphate → ADP + H+ + Sedoheptulose 1,7-bisphosphate  (cytosol)
   Genes: WP_011769004.1

10. Phosphogluconate dehydrogenase, EC 1.1.1.44
   6-Phospho-D-gluconate + NADP+ → CO2 + NADPH + D-Ribulose 5-phosphate  (cytosol)
   Genes: WP_011771014.1 or WP_011771193.1

11. Ribulose 5-phosphate 3-epimerase, EC 5.1.3.1
   D-Ribulose 5-phosphate ⇌ D-Xylulose 5-phosphate  (cytosol)
   Genes: WP_011768594.1

12. Ribose-5-phosphate isomerase, EC 5.3.1.6
   Alpha-D-Ribose 5-phosphate ⇌ D-Ribulose 5-phosphate  (cytosol)
   Genes: WP_011769014.1 or WP_011771785.1

13. Glucose 6 phosphate isomerase, EC 5.3.1.9
   D-Glucose 6-phosphate ⇌ Beta D glucose 6 phosphate  (cytosol)

14. Beta-D-Glucose-6-phosphate NADP+ 1-oxoreductase, EC 1.1.1.49
   NADP+ + Beta D glucose 6 phosphate → 6-phospho-D-glucono-1,5-lactone + H+ + NADPH  (cytosol)
   Genes: WP_011771016.1

Genes: WP_011768559.1, WP_011771186.1, WP_011771187.1, WP_011768792.1, WP_011771016.1, WP_011771014.1, WP_011771193.1, WP_011769004.1, WP_011771015.1, WP_011768594.1, WP_011769014.1, WP_011771785.1, WP_011768519.1, WP_011768764.1

Subsystem: Pentose phosphate pathway